Glycolysis / Gluconeogenesis in Thermosinus carboxydivorans Nor1
Subsystem of EMBL GEMs Thermosinus carboxydivorans Nor1, a genome-scale metabolic model of Thermosinus carboxydivorans Nor1. It holds 23 reactions and 32 genes.
The model file names no subsystems; reactions are grouped by the subsystem or pathway that their identifiers have in BiGG, VMH, KEGG or MetaCyc, so a group may be only a fragment of its pathway.

reaction | equation | compartment | EC | gene rule | PMID
ALCD2y: Alcohol dehydrogenase (ethanol, NADP) | Ethanol + NADP+ <-> Acetaldehyde + H+ + NADPH | cytosol | 1.1.1.1, 1.1.1.184, 1.1.1.2 | WP_007288457.1 or WP_007290608.1 | -
ENO: Enolase | D-Glycerate 2-phosphate <-> H2O + Phosphoenolpyruvate | cytosol | 4.2.1.11 | WP_007290063.1 | -
PYK: Pyruvate kinase | ADP + H+ + Phosphoenolpyruvate -> ATP + Pyruvate | cytosol | 2.7.1.40 | WP_007288950.1 | -
LDH_L: L-lactate dehydrogenase | L-Lactate + NAD+ <-> H+ + NADH + Pyruvate | cytosol | 1.1.1.27 | WP_007290007.1 | -
POR_syn: Pyruvate-ferredoxin oxidoreductase | CoA + Pyruvate + 2 Oxidized ferredoxin -> Acetyl-CoA + CO2 + H+ + 2 Reduced ferredoxin | cytosol | 1.2.7.1, 1.2.7.11 | WP_007288700.1 | -
PPS: Phosphoenolpyruvate synthase | ATP + H2O + Pyruvate -> AMP + 2 H+ + Phosphoenolpyruvate + Phosphate | cytosol | 2.7.9.2 | WP_007288880.1 | -
GCCc: Glycine-cleavage complex | NAD+ + Dihydrolipolprotein -> H+ + NADH + Lipoylprotein | cytosol | 1.8.1.4 | WP_007290586.1 | -
HEX1: Hexokinase (D-glucose:ATP) | ATP + D-Glucose -> ADP + D-Glucose 6-phosphate + H+ | cytosol | 2.7.1.2 | WP_007288073.1 or WP_007288522.1 | -
PGI: Glucose-6-phosphate isomerase | D-Glucose 6-phosphate <-> D-Fructose 6-phosphate | cytosol | 5.3.1.9 | WP_007288139.1 | -
PFK: Phosphofructokinase | ATP + D-Fructose 6-phosphate -> ADP + D-Fructose 1,6-bisphosphate + H+ | cytosol | 2.7.1.11 | WP_007288034.1 or WP_007290182.1 or WP_071934014.1 | -
FBA: Fructose-bisphosphate aldolase | D-Fructose 1,6-bisphosphate <-> Dihydroxyacetone phosphate + Glyceraldehyde 3-phosphate | cytosol | 4.1.2.13 | WP_007289482.1 or WP_040683406.1 | -
TPI: Triose-phosphate isomerase | Dihydroxyacetone phosphate <-> Glyceraldehyde 3-phosphate | cytosol | 5.3.1.1 | WP_007290065.1 or WP_007290066.1 | -
GAPD: Glyceraldehyde-3-phosphate dehydrogenase | Glyceraldehyde 3-phosphate + NAD+ + Phosphate <-> 3-Phospho-D-glyceroyl phosphate + H+ + NADH | cytosol | 1.2.1.59 | WP_007289220.1 or WP_007290067.1 | -
GAPDi_nadp: Glyceraldehyde-3-phosphate dehydrogenase (NAD(P)+) (phosphorylating) | 3-Phospho-D-glyceroyl phosphate + H+ + NADPH -> Glyceraldehyde 3-phosphate + NADP+ + Phosphate | cytosol | 1.2.1.59 | WP_007289220.1 | -
PGK: Phosphoglycerate kinase | 3-Phospho-D-glycerate + ATP <-> 3-Phospho-D-glyceroyl phosphate + ADP | cytosol | 2.7.2.3 | WP_007290066.1 | -
FBP: Fructose-bisphosphatase | D-Fructose 1,6-bisphosphate + H2O -> D-Fructose 6-phosphate + Phosphate | cytosol | 3.1.3.11 | WP_040683274.1 | -
PEPCK_re: PEPCK re | GTP + Oxaloacetate -> CO2 + GDP + Phosphoenolpyruvate | cytosol | 4.1.1.32 | WP_007289854.1 | -
PGM: Phosphoglycerate mutase | D-Glycerate 2-phosphate <-> 3-Phospho-D-glycerate | cytosol | 5.4.2.12 | WP_007289070.1 or WP_007289369.1 or WP_007290064.1 or WP_007290626.1 | -
GLBRAN2: 1,4-alpha-glucan branching enzyme (glycogen -> bglycogen) | Glycogen -> Branching glycogen | cytosol | 2.4.1.18 | WP_007288692.1 | -
GLDBRAN2: Glycogen debranching enzyme (bglycogen -> glycogen) | Branching glycogen -> Glycogen | cytosol | 2.4.1.18 | - | -
GLCP: Glycogen phosphorylase | Glycogen + Phosphate -> D-Glucose 1-phosphate | cytosol | - | WP_007288692.1 or WP_007288693.1 | -
GLGC: Glucose-1-phosphate adenylyltransferase | ATP + D-Glucose 1-phosphate + H+ -> ADPglucose + Diphosphate | cytosol | 2.7.7.27 | WP_007288690.1 or WP_007288691.1 | -
GLCS1: Glycogen synthase (ADPGlc) | ADPglucose -> ADP + Glycogen + H+ | cytosol | 2.4.1.21 | WP_007288681.1 or WP_007288689.1 | -